Organism: Anthoceros agrestis
Source: MapMan bin assignment (PLAZA 5.0)

Genes assigned to this bin (1):
- AagrBONN_evm.TU.Sc2ySwM_228.1660

MapMan bin: Photosynthesis > photophosphorylation > photosystem II > photosynthetic acclimation > non-photochemical quenching (NPQ) > qE/qZ-type quenching > xanthophyll cycle > violaxanthin de-epoxidase (VDE)
Identifier: 1.1.1.5.3.1.2.1
Parent bin: Photosynthesis > photophosphorylation > photosystem II > photosynthetic acclimation > non-photochemical quenching (NPQ) > qE/qZ-type quenching > xanthophyll cycle
